# Arabinogalactan biosynthesis - Mycobacterium - Vulgatibacter incomptus
KEGG pathway vin00572
Organism: Vulgatibacter incomptus (Prokaryotes > Bacteria > Myxococcota > Vulgatibacter)
Genes are placed on KEGG's reference pathway by orthology. The organism may not use every step.
Class: Metabolism > Glycan biosynthesis and metabolism

## Reactions
Decaprenol phosphate + UDP-N-acetyl-D-glucosamine => GlcNAc-pyrophosphoryldecaprenol. UDP-N-acetyl-D-glucosamine + Decaprenol phosphate <=> UMP + GlcNAc-pyrophosphoryldecaprenol (R12075, EC 2.7.8.35). Catalysed by UDP-GlcNAc:undecaprenyl-phosphate/decaprenyl-phosphate GlcNAc-1-phosphate transferase: AKJ08_3484.

## Other genes on the map
AKJ08_0548: hypothetical protein [K13687; EC 2.4.2.-]
